Fatty acid synthesis in Treponema denticola AL 2
Subsystem of AGORA2 Treponema denticola AL 2, a genome-scale metabolic model of Treponema denticola AL 2, version 2.01. It holds 105 reactions and 4 genes.

reaction | equation | compartment | EC | gene rule | PMID
FACOAL140i: Fatty-Acid- Coenzyme A Ligase (Tetradecanoate) | ATP + Coenzyme A + tetradecanoate (n-C14:0) => AMP + Diphosphate + Tetradecanoyl-CoA (n-C14:0CoA) | cytosol | 6.2.1.3 | HMPREF9730_RS11290 or HMPREF9730_RS00370 | -
FACOAL160i: C160 Fatty Acid Activation | ATP + Coenzyme A + Hexadecanoate (n-C16:0) => AMP + Palmitoyl-CoA (n-C16:0CoA) + Diphosphate | cytosol | 6.2.1.3 | HMPREF9730_RS00370 or HMPREF9730_RS11290 | -
FACOAL161: Fatty-Acid- Coenzyme A Ligase (Hexadecenoate) | ATP + Coenzyme A + Hexadecenoate (n-C16:1) <=> AMP + Hexadecenoyl-CoA (n-C16:1CoA) + Diphosphate | cytosol | - | HMPREF9730_RS00370 or HMPREF9730_RS11290 | -
FACOAL180i: C180 Fatty Acid Activation | ATP + Coenzyme A + octadecanoate (n-C18:0) => AMP + Diphosphate + Stearoyl-CoA (n-C18:0CoA) | cytosol | 6.2.1.3 | HMPREF9730_RS11290 or HMPREF9730_RS00370 | -
FACOAL181i: C181 Fatty Acid Activation | ATP + Coenzyme A + octadecenoate (n-C18:1) => AMP + Octadecenoyl-CoA (n-C18:1CoA) + Diphosphate | cytosol | 6.2.1.3 | HMPREF9730_RS11290 or HMPREF9730_RS00370 | -
FACOALAI15: fatty-acid--CoA ligase (ANTEISO15) | ATP + Coenzyme A + Fatty acid (Anteiso-C15:0) <=> fa4coa,Anteiso-C15:0 CoA Anteisopentadecanoyl-CoA + AMP + Diphosphate | cytosol | 6.2.1.3 | HMPREF9730_RS00370 or HMPREF9730_RS11290 | -
FACOALAI17: fatty-acid--CoA ligase (ANTEISO17) | ATP + Coenzyme A + Fatty acid (Anteiso-C17:0) <=> fa12coa,Anteiso-C17:0 CoA Anteisoheptadecanoyl-CoA + AMP + Diphosphate | cytosol | 6.2.1.3 | HMPREF9730_RS00370 or HMPREF9730_RS11290 | -
FACOALI14: fatty-acid--CoA ligase (ISO14) | ATP + Coenzyme A + Fatty acid (Iso-C14:0) <=> AMP + fa1coa,Iso-C14:0 CoA Isotetradecanoyl-CoA + Diphosphate | cytosol | 6.2.1.3 | HMPREF9730_RS11290 or HMPREF9730_RS00370 | -
FACOALI15: fatty-acid--CoA ligase (ISO15) | ATP + Coenzyme A + Fatty acid (Iso-C15:0) <=> AMP + fa3coa,Iso-C15:0 CoA Isopentadecanoyl-CoA + Diphosphate | cytosol | 6.2.1.3 | HMPREF9730_RS00370 or HMPREF9730_RS11290 | -
FACOALI16: fatty-acid--CoA ligase (ISO16) | ATP + Coenzyme A + Fatty acid (iso-C16:0) <=> AMP + fa6coa,Iso-C16:0 CoA Isohexadecanoyl-CoA + Diphosphate | cytosol | 6.2.1.3 | HMPREF9730_RS11290 or HMPREF9730_RS00370 | -
FACOALI17: fatty-acid--CoA ligase (ISO17) | ATP + Coenzyme A + Fatty acid (Iso-C17:0) <=> AMP + fa11coa, Iso-C17:0 CoA Isoheptadecanoyl-CoA + Diphosphate | cytosol | 6.2.1.3 | HMPREF9730_RS11290 or HMPREF9730_RS00370 | -
KAS17rev: b-ketoacyl synthetase (n-C18:1), reversed | 8 Carbon dioxide + 9 Coenzyme A + 7 Water + 15 Nicotinamide adenine dinucleotide phosphate + octadecenoate (n-C18:1) => Acetyl-CoA + 22 proton + 8 Malonyl-CoA + 15 Nicotinamide adenine dinucleotide phosphate - reduced | cytosol | 2.3.1.41 | - | -
3HAD100: 3-hydroxyacyl-[acyl-carrier-protein] dehydratase (n-C10:0) | (R)-3-Hydroxydecanoyl-[acyl-carrier protein] => Water + trans-Dec-2-enoyl-[acyl-carrier protein] | cytosol | 4.2.1.59 | - | -
EAR100x: enoyl-[acyl-carrier-protein] reductase (NADH) (n-C10:0) | proton + Nicotinamide adenine dinucleotide - reduced + trans-Dec-2-enoyl-[acyl-carrier protein] => Decanoyl-ACP (n-C10:0ACP) + Nicotinamide adenine dinucleotide | cytosol | 1.3.1.9 | - | -
3OAS120: 3-oxoacyl-[acyl-carrier-protein] synthase (n-C12:0) | Decanoyl-ACP (n-C10:0ACP) + proton + Malonyl-[acyl-carrier protein] => 3-Oxododecanoyl-[acyl-carrier protein] + acyl carrier protein + Carbon dioxide | cytosol | 2.3.1.41 | unknown gene and HMPREF9730_RS05395 | -
3OAR120: 3-oxoacyl-[acyl-carrier-protein] reductase (n-C12:0) | 3-Oxododecanoyl-[acyl-carrier protein] + proton + Nicotinamide adenine dinucleotide phosphate - reduced <=> (R)-3-Hydroxydodecanoyl-[acyl-carrier protein] + Nicotinamide adenine dinucleotide phosphate | cytosol | 1.1.1.100 | HMPREF9730_RS05405 | -
3HAD120: 3-hydroxyacyl-[acyl-carrier-protein] dehydratase (n-C12:0) | (R)-3-Hydroxydodecanoyl-[acyl-carrier protein] => Water + trans-Dodec-2-enoyl-[acyl-carrier protein] | cytosol | 4.2.1.59 | - | -
EAR120x: enoyl-[acyl-carrier-protein] reductase (NADH) (n-C12:0) | proton + Nicotinamide adenine dinucleotide - reduced + trans-Dodec-2-enoyl-[acyl-carrier protein] => Dodecanoyl-ACP (n-C12:0ACP) + Nicotinamide adenine dinucleotide | cytosol | 1.3.1.9 | - | -
3OAS140: 3-oxoacyl-[acyl-carrier-protein] synthase (n-C14:0) | Dodecanoyl-ACP (n-C12:0ACP) + proton + Malonyl-[acyl-carrier protein] => 3-Oxotetradecanoyl-[acyl-carrier protein] + acyl carrier protein + Carbon dioxide | cytosol | 2.3.1.41 | unknown gene and HMPREF9730_RS05395 | -
3OAR140: 3-oxoacyl-[acyl-carrier-protein] reductase (n-C14:0) | 3-Oxotetradecanoyl-[acyl-carrier protein] + proton + Nicotinamide adenine dinucleotide phosphate - reduced <=> (R)-3-Hydroxytetradecanoyl-[acyl-carrier protein] + Nicotinamide adenine dinucleotide phosphate | cytosol | 1.1.1.100 | HMPREF9730_RS05405 | -
3HAD140: 3-hydroxyacyl-[acyl-carrier-protein] dehydratase (n-C14:0) | (R)-3-Hydroxytetradecanoyl-[acyl-carrier protein] => Water + trans-Tetradec-2-enoyl-[acyl-carrier protein] | cytosol | 4.2.1.59 | - | -
EAR140x: enoyl-[acyl-carrier-protein] reductase (NADH) (n-C14:0) | proton + Nicotinamide adenine dinucleotide - reduced + trans-Tetradec-2-enoyl-[acyl-carrier protein] => Myristoyl-ACP (n-C14:0ACP) + Nicotinamide adenine dinucleotide | cytosol | 1.3.1.9 | - | -
3OAS160: 3-oxoacyl-[acyl-carrier-protein] synthase (n-C16:0) | proton + Malonyl-[acyl-carrier protein] + Myristoyl-ACP (n-C14:0ACP) => 3-Oxohexadecanoyl-[acyl-carrier protein] + acyl carrier protein + Carbon dioxide | cytosol | 2.3.1.41 | HMPREF9730_RS05395 and unknown gene | -
3OAR160: 3-oxoacyl-[acyl-carrier-protein] reductase (n-C16:0) | 3-Oxohexadecanoyl-[acyl-carrier protein] + proton + Nicotinamide adenine dinucleotide phosphate - reduced <=> R-3-hydroxypalmitoyl-[acyl-carrier protein] + Nicotinamide adenine dinucleotide phosphate | cytosol | 1.1.1.100 | HMPREF9730_RS05405 | -
3HAD160: 3-hydroxyacyl-[acyl-carrier-protein] dehydratase (n-C16:0) | R-3-hydroxypalmitoyl-[acyl-carrier protein] => Water + trans-Hexadec-2-enoyl-[acyl-carrier protein] | cytosol | 4.2.1.59 | - | -
EAR160x: enoyl-[acyl-carrier-protein] reductase (NADH) (n-C16:0) | proton + Nicotinamide adenine dinucleotide - reduced + trans-Hexadec-2-enoyl-[acyl-carrier protein] => Nicotinamide adenine dinucleotide + Palmitoyl-ACP (n-C16:0ACP) | cytosol | 1.3.1.9 | - | -
3OAS180: 3-oxoacyl-[acyl-carrier-protein] synthase (n-C18:0) | proton + Malonyl-[acyl-carrier protein] + Palmitoyl-ACP (n-C16:0ACP) => 3-Oxooctadecanoyl-[acyl-carrier protein] + acyl carrier protein + Carbon dioxide | cytosol | 2.3.1.41 | unknown gene and HMPREF9730_RS05395 | -
3OAR180: 3-oxoacyl-[acyl-carrier-protein] reductase (n-C18:0) | 3-Oxooctadecanoyl-[acyl-carrier protein] + proton + Nicotinamide adenine dinucleotide phosphate - reduced <=> (R)-3-Hydroxyoctadecanoyl-[acyl-carrier protein] + Nicotinamide adenine dinucleotide phosphate | cytosol | 1.1.1.100 | HMPREF9730_RS05405 | -
3HAD180: 3-hydroxyacyl-[acyl-carrier-protein] dehydratase (n-C18:0) | (R)-3-Hydroxyoctadecanoyl-[acyl-carrier protein] => Water + trans-octadec-2-enoyl-[acyl-carrier protein] | cytosol | 4.2.1.59 | - | -
EAR180x: enoyl-[acyl-carrier-protein] reductase (NADH) (n-C18:0) | proton + Nicotinamide adenine dinucleotide - reduced + trans-octadec-2-enoyl-[acyl-carrier protein] => Nicotinamide adenine dinucleotide + Octadecanoyl-ACP (n-C18:0ACP) | cytosol | 1.3.1.9 | - | -
FAS140ACPrev: Fatty-acyl-ACP synthase (n-C14:0ACP), reversed | acyl carrier protein + Carbon dioxide + Water + Myristoyl-ACP (n-C14:0ACP) + 2 Nicotinamide adenine dinucleotide phosphate => Dodecanoyl-ACP (n-C12:0ACP) + 3 proton + Malonyl-[acyl-carrier protein] + 2 Nicotinamide adenine dinucleotide phosphate - reduced | cytosol | - | - | -
3OAS100: 3-oxoacyl-[acyl-carrier-protein] synthase (n-C10:0) | proton + Malonyl-[acyl-carrier protein] + Octanoyl-ACP (n-C8:0ACP) => 3-Oxodecanoyl-[acyl-carrier protein] + acyl carrier protein + Carbon dioxide | cytosol | 2.3.1.41 | HMPREF9730_RS05395 and unknown gene | -
3OAR100: 3-oxoacyl-[acyl-carrier-protein] reductase (n-C10:0) | 3-Oxodecanoyl-[acyl-carrier protein] + proton + Nicotinamide adenine dinucleotide phosphate - reduced <=> (R)-3-Hydroxydecanoyl-[acyl-carrier protein] + Nicotinamide adenine dinucleotide phosphate | cytosol | 1.1.1.100 | HMPREF9730_RS05405 | -
3OAS10M11: 10-methyl-undecanoyl-ACPmalonyl-[acyl-carrier-protein] C-acyltransferase (decarboxylating) | 10-methyl-undecanoyl-ACP + proton + Malonyl-[acyl-carrier protein] => 12-methyl-3-oxo-tridecanoyl-ACP + acyl carrier protein + Carbon dioxide | cytosol | 2.3.1.41 | unknown gene and HMPREF9730_RS05395 | -
3OAR12M13: 12-methyl-3-oxo-tridecanoyl-ACPNADP+ oxidoreductase | 12-methyl-3-oxo-tridecanoyl-ACP + proton + Nicotinamide adenine dinucleotide phosphate - reduced <=> 12-methyl-3-hydroxy-tridecanoyl-ACP + Nicotinamide adenine dinucleotide phosphate | cytosol | 1.1.1.100 | HMPREF9730_RS05405 | -
3OAS10M12: 10-methyl-dodecanoyl-ACPmalonyl-[acyl-carrier-protein] C-acyltransferase (decarboxylating) | 10-methyl-dodecanoyl-ACP + proton + Malonyl-[acyl-carrier protein] => 12-methyl-3-oxo-tetra-decanoyl-ACP + acyl carrier protein + Carbon dioxide | cytosol | 2.3.1.41 | HMPREF9730_RS05395 and unknown gene | -
3OAR12M14: 12-methyl-3-oxo-tetra-decanoyl-ACPNADP+ oxidoreductase | 12-methyl-3-oxo-tetra-decanoyl-ACP + proton + Nicotinamide adenine dinucleotide phosphate - reduced <=> 12-methyl-3-hydroxy-tetra-decanoyl-ACP + Nicotinamide adenine dinucleotide phosphate | cytosol | 1.1.1.100 | HMPREF9730_RS05405 | -
3HAD12M14: 12-methyl-3-hydroxy-tetra-decanoyl-ACP hydro-lyase | 12-methyl-3-hydroxy-tetra-decanoyl-ACP => 12-methyl-trans-tetra-dec-2-enoyl-ACP + Water | cytosol | 4.2.1.59 | - | -
EAR12M14x: 12-methyl-trans-tetra-dec-2-enoyl-ACPNAD+ oxidoreductase (A-specific) | 12-methyl-trans-tetra-dec-2-enoyl-ACP + proton + Nicotinamide adenine dinucleotide - reduced => 12-methyl-tetra-decanoyl-ACP + Nicotinamide adenine dinucleotide | cytosol | 1.3.1.9 | - | -
3OAS12M14: 12-methyl-tetra-decanoyl-ACPmalonyl-[acyl-carrier-protein] C-acyltransferase (decarboxylating) | 12-methyl-tetra-decanoyl-ACP + proton + Malonyl-[acyl-carrier protein] => 14-methyl-3-oxo-hexa-decanoyl-ACP + acyl carrier protein + Carbon dioxide | cytosol | 2.3.1.41 | HMPREF9730_RS05395 and unknown gene | -
3OAR14M16: 14-methyl-3-oxo-hexa-decanoyl-ACPNADP+ oxidoreductase | 14-methyl-3-oxo-hexa-decanoyl-ACP + proton + Nicotinamide adenine dinucleotide phosphate - reduced <=> 14-methyl-3-hydroxy-hexa-decanoyl-ACP + Nicotinamide adenine dinucleotide phosphate | cytosol | 1.1.1.100 | HMPREF9730_RS05405 | -
3HAD14M16: 14-methyl-3-hydroxy-hexa-decanoyl-ACP hydro-lyase | 14-methyl-3-hydroxy-hexa-decanoyl-ACP => 14-methyl-trans-hexa-dec-2-enoyl-ACP + Water | cytosol | 4.2.1.59 | - | -
EAR14M16: 14mtpalm2eACP[c][e]:nad[c]P+ oxidoreductase (A-specific) | 14-methyl-trans-hexa-dec-2-enoyl-ACP + proton + Nicotinamide adenine dinucleotide phosphate - reduced => 14-methyl-hexa-decanoyl-ACP + Nicotinamide adenine dinucleotide phosphate | cytosol | 1.3.1.10 | - | -
3OAS11M12: 11-methyl-dodecanoyl-ACPmalonyl-[acyl-carrier-protein] C-acyltransferase (decarboxylating) | 11-methyl-dodecanoyl-ACP + proton + Malonyl-[acyl-carrier protein] => 13-methyl-3-oxo-tetra-decanoyl-ACP + acyl carrier protein + Carbon dioxide | cytosol | 2.3.1.41 | unknown gene and HMPREF9730_RS05395 | -
3OAR13M14: 13-methyl-3-oxo-tetra-decanoyl-ACPNADP+ oxidoreductase | 13-methyl-3-oxo-tetra-decanoyl-ACP + proton + Nicotinamide adenine dinucleotide phosphate - reduced <=> 13-methyl-3-hydroxy-tetra-decanoyl-ACP + Nicotinamide adenine dinucleotide phosphate | cytosol | 1.1.1.100 | HMPREF9730_RS05405 | -
3HAD13M14: 13-methyl-3-hydroxy-tetra-decanoyl-ACP hydro-lyase | 13-methyl-3-hydroxy-tetra-decanoyl-ACP => 13-methyl-trans-tetra-dec-2-enoyl-ACP + Water | cytosol | 4.2.1.59 | - | -
EAR13M14x: 13-methyl-trans-tetra-dec-2-enoyl-ACPNAD+ oxidoreductase (A-specific) | 13-methyl-trans-tetra-dec-2-enoyl-ACP + proton + Nicotinamide adenine dinucleotide - reduced => 13-methyl-tetra-decanoyl-ACP + Nicotinamide adenine dinucleotide | cytosol | 1.3.1.9 | - | -
3OAS13M14: 13-methyl-tetra-decanoyl-ACPmalonyl-[acyl-carrier-protein] C-acyltransferase (decarboxylating) | 13-methyl-tetra-decanoyl-ACP + proton + Malonyl-[acyl-carrier protein] => 15-methyl-3-oxo-hexa-decanoyl-ACP + acyl carrier protein + Carbon dioxide | cytosol | 2.3.1.41 | unknown gene and HMPREF9730_RS05395 | -
3OAR15M16: 15-methyl-3-oxo-hexa-decanoyl-ACPNADP+ oxidoreductase | 15-methyl-3-oxo-hexa-decanoyl-ACP + proton + Nicotinamide adenine dinucleotide phosphate - reduced <=> 15-methyl-3-hydroxy-hexa-decanoyl-ACP + Nicotinamide adenine dinucleotide phosphate | cytosol | 1.1.1.100 | HMPREF9730_RS05405 | -
3HAD15M16: 15-methyl-3-hydroxy-hexa-decanoyl-ACP hydro-lyase | 15-methyl-3-hydroxy-hexa-decanoyl-ACP => 15-methyl-trans-hexa-dec-2-enoyl-ACP + Water | cytosol | 4.2.1.59 | - | -
EAR15M16: 15mtpalm2eACP[c][e]:nad[c]P+ oxidoreductase (A-specific) | 15-methyl-trans-hexa-dec-2-enoyl-ACP + proton + Nicotinamide adenine dinucleotide phosphate - reduced => 15-methyl-hexa-decanoyl-ACP + Nicotinamide adenine dinucleotide phosphate | cytosol | 1.3.1.10 | - | -
3OAS12M13: 12-methyl-tridecanoyl-ACPmalonyl-[acyl-carrier-protein] C-acyltransferase (decarboxylating) | 12-methyl-tridecanoyl-ACP + proton + Malonyl-[acyl-carrier protein] => 14-methyl-3-oxo-pentadecanoyl-ACP + acyl carrier protein + Carbon dioxide | cytosol | 2.3.1.41 | unknown gene and HMPREF9730_RS05395 | -
3OAR14M15: 14-methyl-3-oxo-pentadecanoyl-ACPNADP+ oxidoreductase | 14-methyl-3-oxo-pentadecanoyl-ACP + proton + Nicotinamide adenine dinucleotide phosphate - reduced <=> 14-methyl-3-hydroxy-pentadecanoyl-ACP + Nicotinamide adenine dinucleotide phosphate | cytosol | 1.1.1.100 | HMPREF9730_RS05405 | -
3OAS2M3: 2-methylpropionyl-ACPmalonyl-[acyl-carrier-protein] C-acyltransferase (decarboxylating) | 2-methylpropionyl-ACP,isobutyryl-ACP + proton + Malonyl-[acyl-carrier protein] => 4-methyl-3-oxo-pentanoyl-ACP + acyl carrier protein + Carbon dioxide | cytosol | 2.3.1.41 | unknown gene and HMPREF9730_RS05395 | -
3OAR4M5: 4-methyl-3-oxo-pentanoyl-ACPNADP+ oxidoreductase | 4-methyl-3-oxo-pentanoyl-ACP + proton + Nicotinamide adenine dinucleotide phosphate - reduced <=> 4-methyl-3-hydroxy-pentanoyl-ACP + Nicotinamide adenine dinucleotide phosphate | cytosol | 1.1.1.100 | HMPREF9730_RS05405 | -
3OAS3M4: 3-methylbutanoyl-ACPmalonyl-[acyl-carrier-protein] C-acyltransferase (decarboxylating) | 3-methylbutanoyl-ACP,isovaleryl-ACP + proton + Malonyl-[acyl-carrier protein] => 5-methyl-3-oxo-hexanoyl-ACP + acyl carrier protein + Carbon dioxide | cytosol | 2.3.1.41 | HMPREF9730_RS05395 and unknown gene | -
3OAR5M6: 5-methyl-3-oxo-hexanoyl-ACPNADP+ oxidoreductase | 5-methyl-3-oxo-hexanoyl-ACP + proton + Nicotinamide adenine dinucleotide phosphate - reduced <=> 5-methyl-3-hydroxy-hexanoyl-ACP + Nicotinamide adenine dinucleotide phosphate | cytosol | 1.1.1.100 | HMPREF9730_RS05405 | -
3HAD5M6: 5-methyl-3-hydroxy-hexanoyl-ACP hydro-lyase | 5-methyl-3-hydroxy-hexanoyl-ACP => 5-methyl-trans-hex-2-enoyl-ACP + Water | cytosol | 4.2.1.59 | - | -
EAR5M6: 5mthex2eACP[c][e]:nad[c]P+ oxidoreductase (A-specific) | 5-methyl-trans-hex-2-enoyl-ACP + proton + Nicotinamide adenine dinucleotide phosphate - reduced => 5-methyl-hexanoyl-ACP + Nicotinamide adenine dinucleotide phosphate | cytosol | 1.3.1.10 | - | -
3OAS5M6: 5-methyl-hexanoyl-ACPmalonyl-[acyl-carrier-protein] C-acyltransferase (decarboxylating) | 5-methyl-hexanoyl-ACP + proton + Malonyl-[acyl-carrier protein] => 7-methyl-3-oxo-octanoyl-ACP + acyl carrier protein + Carbon dioxide | cytosol | 2.3.1.41 | unknown gene and HMPREF9730_RS05395 | -
3OAR7M8: 7-methyl-3-oxo-octanoyl-ACPNADP+ oxidoreductase | 7-methyl-3-oxo-octanoyl-ACP + proton + Nicotinamide adenine dinucleotide phosphate - reduced <=> 7-methyl-3-hydroxy-octanoyl-ACP + Nicotinamide adenine dinucleotide phosphate | cytosol | 1.1.1.100 | HMPREF9730_RS05405 | -
3HAD7M8: 7-methyl-3-hydroxy-octanoyl-ACP hydro-lyase | 7-methyl-3-hydroxy-octanoyl-ACP => 7-methyl-trans-oct-2-enoyl-ACP + Water | cytosol | 4.2.1.59 | - | -
EAR7M8: 7mtoct2eACP[c][e]:nad[c]P+ oxidoreductase (A-specific) | 7-methyl-trans-oct-2-enoyl-ACP + proton + Nicotinamide adenine dinucleotide phosphate - reduced => 7-methyl-octanoyl-ACP + Nicotinamide adenine dinucleotide phosphate | cytosol | 1.3.1.10 | - | -
3OAS7M8: 7-methyl-octanoyl-ACPmalonyl-[acyl-carrier-protein] C-acyltransferase (decarboxylating) | 7-methyl-octanoyl-ACP + proton + Malonyl-[acyl-carrier protein] => 9-methyl-3-oxo-decanoyl-ACP + acyl carrier protein + Carbon dioxide | cytosol | 2.3.1.41 | unknown gene and HMPREF9730_RS05395 | -
3OAR9M10: 9-methyl-3-oxo-decanoyl-ACPNADP+ oxidoreductase | 9-methyl-3-oxo-decanoyl-ACP + proton + Nicotinamide adenine dinucleotide phosphate - reduced <=> 9-methyl-3-hydroxy-decanoyl-ACP + Nicotinamide adenine dinucleotide phosphate | cytosol | 1.1.1.100 | HMPREF9730_RS05405 | -
3HAD9M10: 9-methyl-3-hydroxy-decanoyl-ACP hydro-lyase | 9-methyl-3-hydroxy-decanoyl-ACP => 9-methyl-trans-dec-2-enoyl-ACP + Water | cytosol | 4.2.1.59 | - | -
EAR9M10x: 9-methyl-trans-dec-2-enoyl-ACPNAD+ oxidoreductase (A-specific) | 9-methyl-trans-dec-2-enoyl-ACP + proton + Nicotinamide adenine dinucleotide - reduced => 9-methyl-decanoyl-ACP + Nicotinamide adenine dinucleotide | cytosol | 1.3.1.9 | - | -
3OAS9M10: 9-methyl-decanoyl-ACPmalonyl-[acyl-carrier-protein] C-acyltransferase (decarboxylating) | 9-methyl-decanoyl-ACP + proton + Malonyl-[acyl-carrier protein] => 11-methyl-3-oxo-dodecanoyl-ACP + acyl carrier protein + Carbon dioxide | cytosol | 2.3.1.41 | HMPREF9730_RS05395 and unknown gene | -
3OAR11M12: 11-methyl-3-oxo-dodecanoyl-ACPNADP+ oxidoreductase | 11-methyl-3-oxo-dodecanoyl-ACP + proton + Nicotinamide adenine dinucleotide phosphate - reduced <=> 11-methyl-3-hydroxy-dodecanoyl-ACP + Nicotinamide adenine dinucleotide phosphate | cytosol | 1.1.1.100 | HMPREF9730_RS05405 | -
3HAD11M12: 11-methyl-3-hydroxy-dodecanoyl-ACP hydro-lyase | 11-methyl-3-hydroxy-dodecanoyl-ACP => 11-methyl-trans-dodec-2-enoyl-ACP + Water | cytosol | 4.2.1.59 | - | -
EAR11M12x: 11-methyl-trans-dodec-2-enoyl-ACPNAD+ oxidoreductase (A-specific) | 11-methyl-trans-dodec-2-enoyl-ACP + proton + Nicotinamide adenine dinucleotide - reduced => 11-methyl-dodecanoyl-ACP + Nicotinamide adenine dinucleotide | cytosol | 1.3.1.9 | - | -
3OAS4M3O6: 4-methyl-3-oxo-hexanoyl-ACPmalonyl-[acyl-carrier-protein] C-acyltransferase (decarboxylating) | 2-methylbutanoyl-ACP,2-methylbutyryl-ACP + proton + Malonyl-[acyl-carrier protein] => 4-methyl-3-oxo-hexanoyl-ACP + acyl carrier protein + Carbon dioxide | cytosol | 2.3.1.41 | HMPREF9730_RS05395 and unknown gene | -
3OAR4M6: 4-methyl-3-oxo-hexanoyl-ACPNADP+ oxidoreductase | 4-methyl-3-oxo-hexanoyl-ACP + proton + Nicotinamide adenine dinucleotide phosphate - reduced <=> 4-methyl-3-hydroxy-hexanoyl-ACP + Nicotinamide adenine dinucleotide phosphate | cytosol | 1.1.1.100 | HMPREF9730_RS05405 | -
3HAD4M6: 4-methyl-3-hydroxy-hexanoyl-ACP hydro-lyase | 4-methyl-3-hydroxy-hexanoyl-ACP => 4-methyl-trans-hex-2-enoyl-ACP + Water | cytosol | 4.2.1.59 | - | -
EAR4M6: 4mthex2eACP[c][e]:nad[c]P+ oxidoreductase (A-specific) | 4-methyl-trans-hex-2-enoyl-ACP + proton + Nicotinamide adenine dinucleotide phosphate - reduced => 4-methyl-hexanoyl-ACP + Nicotinamide adenine dinucleotide phosphate | cytosol | 1.3.1.10 | - | -
3OAS4M6: 4-methyl-hexanoyl-ACPmalonyl-[acyl-carrier-protein] C-acyltransferase (decarboxylating) | 4-methyl-hexanoyl-ACP + proton + Malonyl-[acyl-carrier protein] => 6-methyl-3-oxo-octanoyl-ACP + acyl carrier protein + Carbon dioxide | cytosol | 2.3.1.41 | unknown gene and HMPREF9730_RS05395 | -
3OAR6M8: 6-methyl-3-oxo-octanoyl-ACPNADP+ oxidoreductase | 6-methyl-3-oxo-octanoyl-ACP + proton + Nicotinamide adenine dinucleotide phosphate - reduced <=> 6-methyl-3-hydroxy-octanoyl-ACP + Nicotinamide adenine dinucleotide phosphate | cytosol | 1.1.1.100 | HMPREF9730_RS05405 | -
3HAD6M8: 6-methyl-3-hydroxy-octanoyl-ACP hydro-lyase | 6-methyl-3-hydroxy-octanoyl-ACP => 6-methyl-trans-oct-2-enoyl-ACP + Water | cytosol | 4.2.1.59 | - | -
EAR6M8x: 6-methyl-trans-oct-2-enoyl-ACPNAD+ oxidoreductase (A-specific) | 6-methyl-trans-oct-2-enoyl-ACP + proton + Nicotinamide adenine dinucleotide - reduced => 6-methyl-octanoyl-ACP + Nicotinamide adenine dinucleotide | cytosol | 1.3.1.9 | - | -
3OAS6M8: 6-methyl-octanoyl-ACPmalonyl-[acyl-carrier-protein] C-acyltransferase (decarboxylating) | 6-methyl-octanoyl-ACP + proton + Malonyl-[acyl-carrier protein] => 8-methyl-3-oxo-decanoyl-ACP + acyl carrier protein + Carbon dioxide | cytosol | 2.3.1.41 | unknown gene and HMPREF9730_RS05395 | -
3OAR8M10: 8-methyl-3-oxo-decanoyl-ACPNADP+ oxidoreductase | 8-methyl-3-oxo-decanoyl-ACP + proton + Nicotinamide adenine dinucleotide phosphate - reduced <=> 8-methyl-3-hydroxy-decanoyl-ACP + Nicotinamide adenine dinucleotide phosphate | cytosol | 1.1.1.100 | HMPREF9730_RS05405 | -
3HAD8M10: 8-methyl-3-hydroxy-decanoyl-ACP hydro-lyase | 8-methyl-3-hydroxy-decanoyl-ACP => 8-methyl-trans-dec-2-enoyl-ACP + Water | cytosol | 4.2.1.59 | - | -
EAR8M10x: 8-methyl-trans-dec-2-enoyl-ACPNAD+ oxidoreductase (A-specific) | 8-methyl-trans-dec-2-enoyl-ACP + proton + Nicotinamide adenine dinucleotide - reduced => 8-methyl-decanoyl-ACP + Nicotinamide adenine dinucleotide | cytosol | 1.3.1.9 | - | -
3OAS8M10: 8-methyl-decanoyl-ACPmalonyl-[acyl-carrier-protein] C-acyltransferase (decarboxylating) | 8-methyl-decanoyl-ACP + proton + Malonyl-[acyl-carrier protein] => 10-methyl-3-oxo-dodecanoyl-ACP + acyl carrier protein + Carbon dioxide | cytosol | 2.3.1.41 | unknown gene and HMPREF9730_RS05395 | -
3OAR10M12: 10-methyl-3-oxo-dodecanoyl-ACPNADP+ oxidoreductase | 10-methyl-3-oxo-dodecanoyl-ACP + proton + Nicotinamide adenine dinucleotide phosphate - reduced <=> 10-methyl-3-hydroxy-dodecanoyl-ACP + Nicotinamide adenine dinucleotide phosphate | cytosol | 1.1.1.100 | HMPREF9730_RS05405 | -
3HAD10M12: 10-methyl-3-hydroxy-dodecanoyl-ACP hydro-lyase | 10-methyl-3-hydroxy-dodecanoyl-ACP => 10-methyl-trans-dodec-2-enoyl-ACP + Water | cytosol | 4.2.1.59 | - | -
EAR10M12: 10mtddec2eACP[c][e]:nad[c]P+ oxidoreductase (A-specific) | 10-methyl-trans-dodec-2-enoyl-ACP + proton + Nicotinamide adenine dinucleotide phosphate - reduced => 10-methyl-dodecanoyl-ACP + Nicotinamide adenine dinucleotide phosphate | cytosol | 1.3.1.10 | - | -
3OAS4M5: 4-methyl-pentanoyl-ACPmalonyl-[acyl-carrier-protein] C-acyltransferase (decarboxylating) | 4-methyl-pentanoyl-ACP + proton + Malonyl-[acyl-carrier protein] => 6-methyl-3-oxo-heptanoyl-ACP + acyl carrier protein + Carbon dioxide | cytosol | 2.3.1.41 | unknown gene and HMPREF9730_RS05395 | -
3OAR6M7: 6-methyl-3-oxo-heptanoyl-ACPNADP+ oxidoreductase | 6-methyl-3-oxo-heptanoyl-ACP + proton + Nicotinamide adenine dinucleotide phosphate - reduced <=> 6-methyl-3-hydroxy-heptanoyl-ACP + Nicotinamide adenine dinucleotide phosphate | cytosol | 1.1.1.100 | HMPREF9730_RS05405 | -
3OAS60: 3-oxoacyl-[acyl-carrier-protein] synthase (n-C6:0) | Butyryl-ACP (n-C4:0ACP) + proton + Malonyl-[acyl-carrier protein] => 3-Oxohexanoyl-[acyl-carrier protein] + acyl carrier protein + Carbon dioxide | cytosol | 2.3.1.41 | unknown gene and HMPREF9730_RS05395 | -
3OAR60: 3-oxoacyl-[acyl-carrier-protein] reductase (n-C6:0) | 3-Oxohexanoyl-[acyl-carrier protein] + proton + Nicotinamide adenine dinucleotide phosphate - reduced <=> (R)-3-Hydroxyhexanoyl-[acyl-carrier protein] + Nicotinamide adenine dinucleotide phosphate | cytosol | 1.1.1.100 | HMPREF9730_RS05405 | -
3HAD60: 3-hydroxyacyl-[acyl-carrier-protein] dehydratase (n-C6:0) | (R)-3-Hydroxyhexanoyl-[acyl-carrier protein] => Water + trans-Hex-2-enoyl-[acyl-carrier protein] | cytosol | 4.2.1.59 | - | -
EAR60x: enoyl-[acyl-carrier-protein] reductase (NADH) (n-C6:0) | proton + Nicotinamide adenine dinucleotide - reduced + trans-Hex-2-enoyl-[acyl-carrier protein] => Hexanoyl-ACP (n-C6:0ACP) + Nicotinamide adenine dinucleotide | cytosol | 1.3.1.9 | - | -
3OAS80: 3-oxoacyl-[acyl-carrier-protein] synthase (n-C8:0) | proton + Hexanoyl-ACP (n-C6:0ACP) + Malonyl-[acyl-carrier protein] => 3-Oxooctanoyl-[acyl-carrier protein] + acyl carrier protein + Carbon dioxide | cytosol | 2.3.1.41 | unknown gene and HMPREF9730_RS05395 | -
3OAR80: 3-oxoacyl-[acyl-carrier-protein] reductase (n-C8:0) | 3-Oxooctanoyl-[acyl-carrier protein] + proton + Nicotinamide adenine dinucleotide phosphate - reduced <=> (R)-3-Hydroxyoctanoyl-[acyl-carrier protein] + Nicotinamide adenine dinucleotide phosphate | cytosol | 1.1.1.100 | HMPREF9730_RS05405 | -
3HAD80: 3-hydroxyacyl-[acyl-carrier-protein] dehydratase (n-C8:0) | (R)-3-Hydroxyoctanoyl-[acyl-carrier protein] => Water + trans-Oct-2-enoyl-[acyl-carrier protein] | cytosol | 4.2.1.59 | - | -
EAR80x: enoyl-[acyl-carrier-protein] reductase (NADH) (n-C8:0) | proton + Nicotinamide adenine dinucleotide - reduced + trans-Oct-2-enoyl-[acyl-carrier protein] => Nicotinamide adenine dinucleotide + Octanoyl-ACP (n-C8:0ACP) | cytosol | 1.3.1.9 | - | -
3OAS6M7: 6-methyl-heptanoyl-ACPmalonyl-[acyl-carrier-protein] C-acyltransferase (decarboxylating) | 6-methyl-heptanoyl-ACP + proton + Malonyl-[acyl-carrier protein] => 8-methyl-3-oxo-nonanoyl-ACP + acyl carrier protein + Carbon dioxide | cytosol | 2.3.1.41 | HMPREF9730_RS05395 and unknown gene | -
3OAR8M9: 8-methyl-3-oxo-nonanoyl-ACPNADP+ oxidoreductase | 8-methyl-3-oxo-nonanoyl-ACP + proton + Nicotinamide adenine dinucleotide phosphate - reduced <=> 8-methyl-3-hydroxy-nonanoyl-ACP + Nicotinamide adenine dinucleotide phosphate | cytosol | 1.1.1.100 | HMPREF9730_RS05405 | -
3OAS8M9: 8-methyl-nonanoyl-ACPmalonyl-[acyl-carrier-protein] C-acyltransferase (decarboxylating) | 8-methyl-nonanoyl-ACP + proton + Malonyl-[acyl-carrier protein] => 10-methyl-3-oxo-undecanoyl-ACP + acyl carrier protein + Carbon dioxide | cytosol | 2.3.1.41 | HMPREF9730_RS05395 and unknown gene | -
3OAR10M11: 10-methyl-3-oxo-undecanoyl-ACPNADP+ oxidoreductase | 10-methyl-3-oxo-undecanoyl-ACP + proton + Nicotinamide adenine dinucleotide phosphate - reduced <=> 10-methyl-3-hydroxy-undecanoyl-ACP + Nicotinamide adenine dinucleotide phosphate | cytosol | 1.1.1.100 | HMPREF9730_RS05405 | -
KAS14: beta-ketoacyl-ACP synthase | Acetyl-ACP + proton + Malonyl-[acyl-carrier protein] => acyl carrier protein + Acetoacetyl-ACP + Carbon dioxide | cytosol | 2.3.1.41 | HMPREF9730_RS05395 and unknown gene | -
3OAR40: 3-oxoacyl-[acyl-carrier-protein] reductase (n-C4:0) | Acetoacetyl-ACP + proton + Nicotinamide adenine dinucleotide phosphate - reduced <=> (3R)-3-Hydroxyacyl-[acyl-carrier protein] + Nicotinamide adenine dinucleotide phosphate | cytosol | 1.1.1.100 | HMPREF9730_RS05405 | -
3HAD40: 3-hydroxyacyl-[acyl-carrier-protein] dehydratase (n-C4:0) | (3R)-3-Hydroxyacyl-[acyl-carrier protein] => But-2-enoyl-[acyl-carrier protein] + Water | cytosol | 4.2.1.59 | - | -
EAR40x: enoyl-[acyl-carrier-protein] reductase (NADH) (n-C4:0) | But-2-enoyl-[acyl-carrier protein] + proton + Nicotinamide adenine dinucleotide - reduced => Butyryl-ACP (n-C4:0ACP) + Nicotinamide adenine dinucleotide | cytosol | 1.3.1.9 | - | -

Genes: HMPREF9730_RS05405, HMPREF9730_RS05395, HMPREF9730_RS11290, HMPREF9730_RS00370